A KEGG organism pathway
Organism: Candidatus Tenderia electrophaga (Prokaryotes > Bacteria > other Gammaproteobacteria > Tenderia)
Genes are placed on KEGG's reference pathway by orthology. The organism may not use every step.

Genes:
- Tel_04950: molecular chaperone HtpG [K04079]
- Tel_01960: heat-shock protein Hsp20 [K13993]
- Tel_09015: hypothetical protein [K13993]
- Tel_09045: heat-shock protein Hsp20 [K13993]
- Tel_09050: heat-shock protein [K13993]

This pathway is Protein processing in endoplasmic reticulum - Candidatus Tenderia electrophaga.
KEGG pathway tee04141
Class: Genetic Information Processing > Folding, sorting and degradation

The endoplasmic reticulum (ER) is a subcellular organelle where proteins are folded with the help of lumenal chaperones. Newly synthesized peptides enter the ER via the sec61 pore and are glycosylated. Correctly folded proteins are packaged into transport vesicles that shuttle them to the Golgi complex. Misfolded proteins are retained within the ER lumen in complex with molecular chaperones. Proteins that are terminally misfolded bind to BiP and are directed toward degradation through the proteasome in a process called ER-associated degradation (ERAD). Accumulation of misfolded proteins in the ER causes ER stress and activates a signaling pathway called the unfolded protein response (UPR). In certain severe situations, however, the protective mechanisms activated by the UPR are not sufficient to restore normal ER function and cells die by apoptosis.
